L-lysine biosynthesis via AAA pathway in Penicillium antarcticum

Class: Amino-acid biosynthesis. Proteins placed by automatic annotation (unreviewed entries).

Sub-pathway: L-alpha-aminoadipate from 2-oxoglutarate
Step 1 of 5: homocitrate synthase (EC 2.3.3.14). Genes: PENANT_c029G10373 (A0A1V6PWR6)
  acetyl-CoA + 2-oxoglutarate + H2O = (2R)-homocitrate + CoA + H(+) [RHEA:12929]
Step 3 of 5: homoaconitate hydratase (EC 4.2.1.36). Genes: PENANT_c040G06678 (A0A1V6PST3)
  (2R,3S)-homoisocitrate = cis-homoaconitate + H2O [RHEA:15485]

Sub-pathway: L-lysine from L-alpha-aminoadipate (fungal route)
Step 1 of 3: L-aminoadipate-semialdehyde dehydrogenase (EC 1.2.1.31); L-2-aminoadipate reductase (EC 1.2.1.95). Genes: PENANT_c005G01418 (A0A1V6QEF2)
  (S)-2-amino-6-oxohexanoate + NAD(+) + H2O = L-2-aminoadipate + NADH + 2 H(+) [RHEA:12308]
  (S)-2-amino-6-oxohexanoate + NADP(+) + H2O = L-2-aminoadipate + NADPH + 2 H(+) [RHEA:12304]
  (S)-2-amino-6-oxohexanoate + AMP + diphosphate + NADP(+) = L-2-aminoadipate + NADPH + ATP + H(+) [RHEA:46936]
Step 3 of 3: saccharopine dehydrogenase (NAD(+), L-lysine-forming) (EC 1.5.1.7). Genes: PENANT_c002G08871 (A0A1V6QKQ7)
  L-saccharopine + NAD(+) + H2O = L-lysine + 2-oxoglutarate + NADH + H(+) [RHEA:12440]
